# N-Glycan biosynthesis - Sugiyamaella lignohabitans
KEGG pathway slb00510
Organism: Sugiyamaella lignohabitans (Eukaryotes > Fungi > Ascomycetes > Dipodascomycetes)
The steps and any description are KEGG's general ones. This genome's genes are matched to them by orthology.
Class: Metabolism > Glycan biosynthesis and metabolism

## N-glycan precursor trimming (module M00073, complete in this genome)
1) (Glc)3 (GlcNAc)2 (Man)9 (Asn)1 => (Glc)2 (GlcNAc)2 (Man)9 (Asn)1. H2O + G00009 <=> beta-D-Glucose + G00171 (R05979, EC 3.2.1.106). Catalysed by mannosyl-oligosaccharide glucosidase: CWH41 (AWJ20_2073).
2) (Glc)2 (GlcNAc)2 (Man)9 (Asn)1 => (Glc)1 (GlcNAc)2 (Man)9 (Asn)1. H2O + G00171 <=> D-Glucose + G00010 (R05980, EC 3.2.1.207). Catalysed by mannosyl-oligosaccharide alpha-1,3-glucosidase: ROT2 (AWJ20_2975).
3) (Glc)1 (GlcNAc)2 (Man)9 (Asn)1 => (GlcNAc)2 (Man)9 (Asn)1. H2O + G00010 <=> D-Glucose + G00011 (R05981, EC 3.2.1.207). Catalysed by mannosyl-oligosaccharide alpha-1,3-glucosidase: ROT2.
4) (GlcNAc)2 (Man)9 (Asn)1 => (GlcNAc)2 (Man)8 (Asn)1. H2O + G00011 <=> D-Mannose + G10694 (R06722, EC 3.2.1.209). Catalysed by endoplasmic reticulum Man9GlcNAc2 1,2-alpha-mannosidase: MNS1 (AWJ20_4611).
5) (GlcNAc)2 (Man)8 (Asn)1 => (GlcNAc)2 (Man)5 (Asn)1. G10694 + 3 H2O <=> G00012 + 3 D-Mannose (R12479, EC 3.2.1.113). Catalysed by mannosyl-oligosaccharide alpha-1,2-mannosidase: MNL2 (AWJ20_1894).

## N-glycan precursor biosynthesis (module M00055, partly present)
1) Dolichyl phosphate => N-Acetyl-D-glucosaminyldiphosphodolichol. Reaction R05969. No gene is listed for this step.
2) N-Acetyl-D-glucosaminyldiphosphodolichol => N,N'-Chitobiosyldiphosphodolichol. UDP-N-acetyl-D-glucosamine + N-Acetyl-D-glucosaminyldiphosphodolichol <=> UDP + N,N'-Chitobiosyldiphosphodolichol (R05970, EC 2.4.1.141). Catalysed by beta-1,4-N-acetylglucosaminyltransferase: ALG13 (AWJ20_3915).
3) N,N'-Chitobiosyldiphosphodolichol => (GlcNAc)2 (Man)1 (PP-Dol)1. GDP-D-mannose + N,N'-Chitobiosyldiphosphodolichol <=> GDP + G00003 (R05972, EC 2.4.1.142). Catalysed by beta-1,4-mannosyltransferase: ALG1 (AWJ20_4743).
4) (GlcNAc)2 (Man)1 (PP-Dol)1 => (GlcNAc)2 (Man)2 (PP-Dol)1. GDP-D-mannose + G00003 <=> GDP + G00004 (R05973, EC 2.4.1.132). Catalysed by alpha-1,3/alpha-1,6-mannosyltransferase: ALG2 (AWJ20_2865).
5) (GlcNAc)2 (Man)2 (PP-Dol)1 => (GlcNAc)2 (Man)3 (PP-Dol)1. GDP-D-mannose + G00004 <=> GDP + G00005 (R06238, EC 2.4.1.257). Catalysed by alpha-1,3/alpha-1,6-mannosyltransferase: ALG2.
6) (GlcNAc)2 (Man)3 (PP-Dol)1 => (GlcNAc)2 (Man)4 (PP-Dol)1. G00005 + GDP-D-mannose <=> G10526 + GDP (R06127, EC 2.4.1.131). Catalysed by alpha-1,2-mannosyltransferase: ALG11 (AWJ20_4533).
7) (GlcNAc)2 (Man)4 (PP-Dol)1 => (GlcNAc)2 (Man)5 (PP-Dol)1. G10526 + GDP-D-mannose <=> G00006 + GDP (R06128, EC 2.4.1.131). Catalysed by alpha-1,2-mannosyltransferase: ALG11.
8) (GlcNAc)2 (Man)5 (PP-Dol)1 => (GlcNAc)2 (Man)6 (PP-Dol)1. Reaction R06258. No gene is listed for this step.
9) (GlcNAc)2 (Man)6 (PP-Dol)1 => (GlcNAc)2 (Man)7 (PP-Dol)1. Dolichyl phosphate D-mannose + G10595 <=> Dolichyl phosphate + G10596 (R06259, EC 2.4.1.259). Catalysed by alpha-1,2-mannosyltransferase: ALG9 (AWJ20_1264).
10) (GlcNAc)2 (Man)7 (PP-Dol)1 => (GlcNAc)2 (Man)8 (PP-Dol)1. Dolichyl phosphate D-mannose + G10596 <=> Dolichyl phosphate + G10597 (R06260, EC 2.4.1.260). Catalysed by alpha-1,6-mannosyltransferase: ALG12 (AWJ20_3629).
11) (GlcNAc)2 (Man)8 (PP-Dol)1 => (GlcNAc)2 (Man)9 (PP-Dol)1. Dolichyl phosphate D-mannose + G10597 <=> Dolichyl phosphate + G00007 (R06261, EC 2.4.1.261). Catalysed by alpha-1,2-mannosyltransferase: ALG9.
12) From the substrate of step 1: Dolichyl phosphate => Dolichyl beta-D-glucosyl phosphate. UDP-glucose + Dolichyl phosphate <=> UDP + Dolichyl beta-D-glucosyl phosphate (R01005, EC 2.4.1.117). Catalysed by dolichyl-phosphate beta-glucosyltransferase: ALG5 (AWJ20_3672).
13) Dolichyl beta-D-glucosyl phosphate + (GlcNAc)2 (Man)9 (PP-Dol)1 => (Glc)1 (GlcNAc)2 (Man)9 (PP-Dol)1. Dolichyl D-glucosyl phosphate + G00007 <=> Dolichyl phosphate + G10598 (R06262, EC 2.4.1.267). Catalysed by alpha-1,3-glucosyltransferase: ALG6 (AWJ20_2484).
14) (Glc)1 (GlcNAc)2 (Man)9 (PP-Dol)1 => (Glc)2 (GlcNAc)2 (Man)9 (PP-Dol)1. Reaction R06263. No gene is listed for this step.
15) (Glc)2 (GlcNAc)2 (Man)9 (PP-Dol)1 => (Glc)3 (GlcNAc)2 (Man)9 (PP-Dol)1. Reaction R06264. No gene is listed for this step.

## Further reactions
  (Glc)3 (GlcNAc)2 (Man)9 (PP-Dol)1 + Protein asparagine => Dolichyl diphosphate + (Glc)3 (GlcNAc)2 (Man)9 (Asn)1. Protein asparagine + G00008 <=> Dolichyl diphosphate + G00009 (R05976, EC 2.4.99.18). Catalysed by dolichyl-diphosphooligosaccharide---protein glycosyltransferase: STT3 (AWJ20_3455); dolichyl-diphosphooligosaccharide---protein glycosyltransferase subunit 1 (ribophorin I): OST1 (AWJ20_2061); dolichyl-diphosphooligosaccharide---protein glycosyltransferase subunit 2 (ribophorin II): SWP1 (AWJ20_346); dolichyl-diphosphooligosaccharide---protein glycosyltransferase subunit 3/6: OST3 (AWJ20_5163); dolichyl-diphosphooligosaccharide---protein glycosyltransferase subunit DDOST/WBP1: WBP1 (AWJ20_3206).

## Interactions and regulation (reference wiring, genes placed by orthology)
  Key: -> activation, -| inhibition, => induced expression, =| repressed expression, --- binding, -+- dissociation, ..> indirect effect, -/- lost interaction, ... state change.
  MNS1 is linked to MNL2 (relation type not given)

## Modules complete in this genome
  N-glycan precursor trimming (M00073)
